Pyrimidine biosynthesis in Ignavigranum ruoffiae CPL 242382-20

Genome GCF_023195815.2 (Bacilli); 8 of 10 orthologous groups present.

- PyrB, Asparta (COG0540; Hte carbamoyltransferase, catalytic subunit): M0R79_RS01945 (WP_248416639.1, 304 aa)
- AllB, Dihydroorotase (COG0044; EC 3.5.2.3): M0R79_RS01950 (WP_248416638.1, 423 aa), M0R79_RS04565 (WP_248416178.1, 393 aa)
- PyrD, Dihydroorotate dehydrogenase (COG0167; EC 1.3.5.2): M0R79_RS01455 (WP_248417160.1, 307 aa)
- PyrE, Orotate phosphoribosyltransferase (COG0461; EC 2.4.2.10): M0R79_RS01225 (WP_248416764.1, 212 aa)
- PyrF, Orotidine-5'-phosphate decarboxylase (COG0284; EC 4.1.1.23): M0R79_RS01220 (WP_248416765.1, 245 aa)
- Adk, Adenylate kinase (COG0563; EC 2.7.4.3): M0R79_RS01105 (WP_248416784.1, 216 aa)
- PyrH, Uridylate kinase (COG0528; EC 2.7.4.22): M0R79_RS05020 (WP_092569727.1, 241 aa)
- Ndk, Nucleoside diphosphate kinase (COG0105; EC 2.7.4.6): M0R79_RS01665 (WP_092572561.1, 134 aa)
Not found in this genome: PyrC (COG0418), PyrG (COG0504)
